Heme biosynthesis in Mariprofundus aestuarium CP-5

Genome GCF_002795805.1 (Other_Proteobacteria); 11 of 14 orthologous groups present.

- GlnS, Glutamyl-tRNA synthetase (COG0008; EC 6.1.1.17): Ga0123461_RS01485 (WP_100276727.1, 462 aa), Ga0123461_RS09740 (WP_100278155.1, 461 aa), Ga0123461_RS10340 (WP_100278264.1, 304 aa)
  tRNA(Glu) + L-glutamate + ATP = L-glutamyl-tRNA(Glu) + AMP + diphosphate
- HemA, Glutamyl-tRNA reductase (COG0373; EC 1.2.1.70): Ga0123461_RS10420 (WP_100278275.1, 438 aa)
  (S)-4-amino-5-oxopentanoate + tRNA(Glu) + NADP(+) = L-glutamyl-tRNA(Glu) + NADPH + H(+)
- HemL, Glutamate-1-semialdehyde aminotransferase (COG0001; EC 5.4.3.8): Ga0123461_RS08035 (WP_100277860.1, 433 aa)
  (S)-4-amino-5-oxopentanoate = 5-aminolevulinate
- HemB, Delta-aminolevulinic acid dehydratase (porphobilinogen synthase) (COG0113; EC 4.2.1.24): Ga0123461_RS01170 (WP_100276671.1, 329 aa)
  2 5-aminolevulinate = porphobilinogen + 2 H2O + H(+)
- HemC, Porphobilinogen deaminase (COG0181; EC 2.5.1.61): Ga0123461_RS00170 (WP_100276493.1, 308 aa)
  4 porphobilinogen + H2O = hydroxymethylbilane + 4 NH4(+)
- HemD, Uroporphyrinogen-III synthase (COG1587; EC 4.2.1.75): Ga0123461_RS01165 (WP_100276670.1, 258 aa)
  hydroxymethylbilane = uroporphyrinogen III + H2O
- HemE, Uroporphyrinogen-III decarboxylase (COG0407; EC 4.1.1.37): Ga0123461_RS01095 (WP_100276658.1, 343 aa), Ga0123461_RS05335 (WP_100277383.1, 347 aa), Ga0123461_RS06945 (WP_100277668.1, 355 aa)
  uroporphyrinogen III + 4 H(+) = coproporphyrinogen III + 4 CO2
- HemF, Coproporphyrinogen III oxidase, oxygen-dependent (COG0408; EC 1.3.3.3): Ga0123461_RS09850 (WP_100278175.1, 345 aa)
  coproporphyrinogen III + O2 + 2 H(+) = protoporphyrinogen IX + 2 CO2 + 2 H2O
- HemN, Coproporphyrinogen III oxidase, SAM-dependent (COG0635; EC 1.3.98.3): Ga0123461_RS02630 (WP_100276916.1, 393 aa), Ga0123461_RS06425 (WP_100277580.1, 473 aa)
  coproporphyrinogen III + 2 S-adenosyl-L-methionine = protoporphyrinogen IX + 2 5'-deoxyadenosine + 2 L-methionine + 2 CO2
- HemY, Protoporphyrinogen IX oxidase (COG1232; EC 1.3.3.4): Ga0123461_RS11825 (WP_100278527.1, 397 aa)
  protoporphyrinogen IX + 3 O2 = protoporphyrin IX + 3 H2O2
- HemH, Protoheme ferro-lyase (ferrochelatase) (COG0276; EC 4.99.1.1): Ga0123461_RS11250 (WP_100278425.1, 336 aa)
Not found in this genome: FldA (COG0716), HemJ (COG1981), CysG2 (COG1648)
